Purine nucleoside salvage in Thermotoga maritima MSB8

Class: Purine metabolism. Proteins placed by automatic annotation (unreviewed entries).

Other members. Genes: TM_1596 (Q9X1T2), TM_1737 (Q9X259)
